Pathway: Nitrogen metabolism - Rhodocytophaga rosea
KEGG pathway rhoz00910
Organism: Rhodocytophaga rosea (Prokaryotes > Bacteria > Bacteroidota > Rhodocytophaga)
Derived from the reference map by orthology, which does not show that the pathway is active here.
Class: Metabolism > Energy metabolism

Assimilatory nitrate reduction, nitrate => ammonia (module M00531, partly present)
Step 1: Nitrate => Nitrite. Nitrite + H2O + 2 Oxidized ferredoxin <=> Nitrate + 2 Reduced ferredoxin (R00791, EC 1.7.7.2). Catalysed by ferredoxin-nitrate reductase: GXP67_09865.
Step 2: Nitrite => Ammonia. Ammonia + 3 NAD+ + 2 H2O <=> Nitrite + 3 NADH + 3 H+ (R00787, EC 1.7.1.15). Catalysed by nitrite reductase (NADH) large subunit: nirB (GXP67_13060); nitrite reductase (NADH) small subunit: nirD (GXP67_13065).

Further reactions
  Nitric oxide => Nitrous oxide. 2 Nitric oxide + 2 Ferrocytochrome c + 2 H+ <=> Nitrous oxide + 2 Ferricytochrome c + H2O (R00294, EC 1.7.2.5). Catalysed by nitric oxide reductase subunit B: GXP67_17675.
  Nitrous oxide => Nitrogen. Nitrogen + 2 Ferricytochrome c + H2O <=> Nitrous oxide + 2 Ferrocytochrome c + 2 H+ (R02804, EC 1.7.2.4). Catalysed by nitrous-oxide reductase: nosZ (GXP67_17625).
  Ammonia => L-Glutamine. ATP + L-Glutamate + Ammonia <=> ADP + Orthophosphate + L-Glutamine (R00253, EC 6.3.1.2). Catalysed by glutamine synthetase: GXP67_12880, GXP67_14865.
  L-Glutamate <=> Ammonia. L-Glutamate + NADP+ + H2O <=> 2-Oxoglutarate + Ammonia + NADPH + H+ (R00248, EC 1.4.1.13, 1.4.1.4). Catalysed by glutamate dehydrogenase (NADP+): gdhA (GXP67_34995); glutamate synthase (NADPH) large chain: gltB (GXP67_15315); glutamate synthase (NADPH) small chain: GXP67_15310.
  L-Glutamine => L-Glutamate. 2 L-Glutamate + NADP+ <=> L-Glutamine + 2-Oxoglutarate + NADPH + H+ (R00114, EC 1.4.1.13). Catalysed by glutamate synthase (NADPH) large chain: gltB; glutamate synthase (NADPH) small chain: GXP67_15310.
  CO2 => HCO3-. HCO3- + H+ <=> CO2 + H2O (R10092, EC 4.2.1.1). Catalysed by carbonic anhydrase: GXP67_10565, can (GXP67_11115), can (GXP67_28485), GXP67_36410.
  2-Nitropropane => Nitrite. Ethylnitronate + Oxygen + Reduced FMN <=> Acetaldehyde + Nitrite + FMN + H2O (R00025, EC 1.13.12.16). Catalysed by nitronate monooxygenase: GXP67_00230.

Other genes on the map
  GXP67_09890: NarK family nitrate/nitrite MFS transporter [K02575]
  GXP67_09880: ABC transporter substrate-binding protein [K15576]
  ntrB (GXP67_09875): nitrate ABC transporter permease [K15577]
  GXP67_09870: ABC transporter ATP-binding protein [K15578; EC 7.3.2.4]
